mevalonate pathway I

Organism: Musa balbisiana
Source: MbalbisianaCyc enzyme list, placed on PMN pathways by enzyme name (computationally predicted pathway/genome database)

Steps:
1. 2 acetyl-CoA <=> acetoacetyl-CoA + coenzyme A (EC 2.3.1.16, 2.3.1.9; ACETYL-COA-ACETYLTRANSFER-RXN)
   enzyme: acetyl-CoA acetyltransferase, encoded by ITC1587_BCHR1_G00868, ITC1587_BCHR1_G01431, ITC1587_BCHR1_G01688
2. acetoacetyl-CoA + H2O + acetyl-CoA => H+ + coenzyme A + (S)-3-hydroxy-3-methylglutaryl-CoA (EC 2.3.3.10; HYDROXYMETHYLGLUTARYL-COA-SYNTHASE-RXN)
   enzyme: hydroxymethyl glutaryl-CoA synthase, encoded by ITC1587_BCHR4_G08810, ITC1587_BCHR9_G25143
3. 2 H+ + 2 NADPH + (S)-3-hydroxy-3-methylglutaryl-CoA <=> 2 NADP+ + coenzyme A + (R)-mevalonate (EC 1.1.1.34; 1.1.1.34-RXN)
   enzyme: hydroxymethylglutaryl-CoA reductase, encoded by ITC1587_BCHRUN_RANDOM_G36719, ITC1587_BCHRUN_RANDOM_G37779, ITC1587_BCHR7_G20853, ITC1587_BCHR4_G09258
4. (R)-mevalonate + ATP <=> H+ + (R)-5-phosphomevalonate + ADP (EC 2.7.1.36; MEVALONATE-KINASE-RXN)
   enzyme: mevalonate kinase, encoded by ITC1587_BCHR7_G18886
5. (R)-5-phosphomevalonate + ATP <=> (R)-mevalonate diphosphate + ADP (EC 2.7.4.2; PHOSPHOMEVALONATE-KINASE-RXN)
   enzyme: phosphomevalonate kinase, encoded by ITC1587_BCHR8_G22822
6. (R)-mevalonate diphosphate + ATP => phosphate + CO2 + 3-methylbut-3-en-1-yl diphosphate + ADP (EC 4.1.1.33; DIPHOSPHOMEVALONTE-DECARBOXYLASE-RXN)
   enzyme: diphosphomevalonate decarboxylase, encoded by ITC1587_BCHR6_G16220
7. 3-methylbut-3-en-1-yl diphosphate <=> prenyl diphosphate (EC 5.3.3.2; IPPISOM-RXN)
   enzyme: isopentenyl-diphosphate Delta-isomerase, encoded by ITC1587_BCHR10_G30435, ITC1587_BCHR10_G30988, ITC1587_BCHR6_G15843, ITC1587_BCHR11_G33736

Genes (16): ITC1587_BCHR1_G00868, ITC1587_BCHR1_G01431, ITC1587_BCHR1_G01688, ITC1587_BCHR4_G08810, ITC1587_BCHR9_G25143, ITC1587_BCHRUN_RANDOM_G36719, ITC1587_BCHRUN_RANDOM_G37779, ITC1587_BCHR7_G20853, ITC1587_BCHR4_G09258, ITC1587_BCHR7_G18886, ITC1587_BCHR8_G22822, ITC1587_BCHR6_G16220, ITC1587_BCHR10_G30435, ITC1587_BCHR10_G30988, ITC1587_BCHR6_G15843, ITC1587_BCHR11_G33736

Identifier: PWY-922
Synonyms: isoprenoid pathway; MVA pathway; isopentenyl diphosphate biosynthesis; dimethylallyl diphosphate biosynthesis
Pathway class: Mevalonate Pathways
Part of: superpathway of geranylgeranyldiphosphate biosynthesis I (via mevalonate)
Linked pathways: 3-methylbut-3-en-1-yl diphosphate -> geranyl diphosphate biosynthesis; acetyl-CoA -> pyruvate decarboxylation to acetyl CoA; prenyl diphosphate -> trans, trans-farnesyl diphosphate biosynthesis; (2E,6E)-farnesyl diphosphate -> superpathway of ergosterol biosynthesis I
Evidence in the reference record: computational

Summary (from the reference record of this pathway):
General Information: The biosynthesis of 3-methylbut-3-en-1-yl diphosphate (IPP) occurs via two distinct routes: the mevalonate pathway I (MVA pathway, this pathway) and the methylerythritol phosphate pathway I (MEP pathway). In the former, IPP is synthesized from the condensation of three acetyl-CoA molecules; General background: The biosynthesis of isopentenyl pyrophosphate (IPP) occurs via two distinct routes: the mevalonate pathway (MVA pathway, this pathway) and the methylerythritol phosphate pathway I (MEP pathway) [PMID 10584331]. In the former, IPP is synthesized from the condensation of three acetyl-CoA molecules; in contrast the MEP pathway occurs via the condensation of pyruvate and D-glyceraldehyde 3-phosphate. For many years, the MVA pathway was considered to be the sole source of IPP in all living organisms, however, several inconsistencies led to the discovery of the MEP pathway in bacteria and plants. In the latter the MVA pathway is located in the cytosol whilst the MEP pathway is found in plastids [PMID 12735695]. In eukaryotic cells, the mevalonate pathway leads to phytosterol biosynthesis (plants), superpathway of ergosterol biosynthesis I and dolichols via the formation of farnesyl diphosphate (FPP). IPP from this pathway is also used to synthesize cytosolic geranylgeranyl diphosphate (GGPP) which is used (along with FPP) for the prenylation of proteins. In plants, the mevalonate pathway is also a source of isoprene units for the biosynthesis of a variety of terpenoids (cytokinins, brassinosteroids, sesquiterpenes, polyprenoids). However, the MVA pathway appears not to function independently from the MEP pathway but rather interacts through metabolic cross-talk [PMID 12736259]. About the pathway: This pathway described as mevalonat pathway displays the enzymatic steps that lead to mevalonate and the further conversion towards dimethylallyl pyrophosphate (DMPP) one of the crucial intermediates that give rise to several terpenoid and plant hormone pathways. Most of the enzymes characterized in Arabidopsis thaliana from this pathway have been demonstrated to be fully functional, largely through functional complementation of bacterial and yeast mutant strains. The first enzyme of the pathway, i.e. acetoacetyl (AcAc)-CoA thiolase (AACT; EC 2.3.1.9) that catalyzes the condensation of two acetyl-CoA to form acetoacetyl-CoA has not yet been identified in Arabidopsis. The following enzyme hydroxymethylglutaryl-CoA synthase (HMGS) catalyzes the formation of the thermodynamically favourable aldol condensation of one molecule of AcAc-CoA with acetyl-CoA to form one molecule of S-HMG-CoA [PMID 8566777]. The proposal that the conversion from acetyl-CoA to hydroxymethylglutaryl-CoA comprising two enzymatic steps is carried out by a single enzyme [PMID 1685759] [PMID 8123686] was not confirmed as the yeast mutant deficient in acetoacetyl-CoA thiolase could not be functionally complemented. The isolation and characterization of hydroxymethylglutaryl-CoA synthase from Brassica juncea indicates that those conversions are conducted by two independent proteins [PMID 15233626]. The last enzymatic step to form mevalonate is accomplished by hydroxymethylglutaryl-CoA (HMG-CoA) reductase, which are encoded in Arabidopsis by two genes HMG1 and HMG2 from which HMG1 forms two isoforms, HMGR1S and HMGR1L [PMID 10333388]. The enzyme is located within the Endoplasmatic Reticulum (ER) but has also been found within new and so far unidentified vesicular structures in the cytoplasm and within the vacuole of differentiated cotyledon cells [PMID 15618432]. The remaining steps towards DMPP comprise two phosphorylation steps to convert mevalonate to mevalonate-5-diphosphate [PMID 7958957] [PMID 10794536]. Following the ATP-dependent decarboxylation of mevalonate-5-diphosphate to generate isopentenyl-pyrophosphate (IPP) [PMID 10344201] the final enzyme of the pathway, isopentenyl-diphosphate delta-isomerase encoded by two genes (IPP1, IPP2) forms dimethylallyl pyrophosphate (DMPP) [PMID 9484444].
